# Two-component system - Symbiopectobacterium purcellii
KEGG pathway sym02020
Organism: Symbiopectobacterium purcellii (Prokaryotes > Bacteria > Enterobacteria > Symbiopectobacterium)
Projected from a reference pathway through KEGG orthologs, so not all of it need apply to this organism.
Class: Environmental Information Processing > Signal transduction

[Interactions and regulation (reference wiring, genes placed by orthology)]
* Orthophosphate is linked to phoR (relation type not given).
* phoR activates phoB by phosphorylation.
* phoB induces expression of K6K13_21735 [ALP].
* narL represses expression of frdA, K6K13_05015 [frdB], frdC and frdD.
* narL induces expression of K6K13_09330 [narG], narH, narJ, narI, fdxH and fdnI.
* Magnesium cation is linked to phoQ (relation type not given).
* phoQ activates phoP by phosphorylation.
* phoP induces expression of K6K13_20905 [pagC].
* Polymyxin B is linked to phoQ (relation type not given).
* Potassium cation is linked to envZ (relation type not given).
* envZ activates ompR by phosphorylation.
* ompR induces expression of K6K13_11825 [ompF].
* D-Glucose 6-phosphate is linked to uhpC (relation type not given).
* L-Fucose is linked to K6K13_20875 [fusK] (relation type not given).
* K6K13_20875 [fusK] activates K6K13_20870 [fusR] by phosphorylation.
* K6K13_07400 [narP] induces expression of fdxH and fdnI.
* rstB activates rstA by phosphorylation.
* cpxA activates cpxR by phosphorylation.
* cpxR induces expression of degP and mzrA.
* mzrA activates envZ.
* D-Glucose is linked to the complex of rcsC + rcsF (relation type not given).
* The complex of rcsC + rcsF activates rcsD by phosphorylation.
* rcsD activates rcsB by phosphorylation.
* Fe3+ is linked to pmrB (relation type not given).
* pmrB activates pmrA by phosphorylation.
* pmrA induces expression of arnB.
* Copper is linked to K6K13_07065 [cusS] (relation type not given).
* K6K13_07065 [cusS] activates K6K13_07070 [cusR] by phosphorylation.
* K6K13_07070 [cusR] induces expression of K6K13_06605 [cusF], K6K13_06595 [cusB] and K6K13_06590 [cusA].
* baeS activates baeR by phosphorylation.
* baeR induces expression of mdtD and acrD.
* baeR represses expression of K6K13_14930 [mdtA] and mdtC.
* Potassium cation activates kdpD.
* kdpD activates kdpE by phosphorylation.
* kdpE induces expression of kdpA, kdpB, kdpC and kdpF.
* Ubiquinone/Menaquinone/2-Demethylmenaquinone inhibits arcB.
* arcB activates arcA by phosphorylation.
* glnD activates glnB.
* glnB activates glnL.
* glnL activates glnG by phosphorylation.
* glnG induces expression of glnA.
* Acetoacetate is linked to atoS (relation type not given).
* atoS activates atoC by phosphorylation.
* atoC induces expression of atoD, K6K13_16580 [atoA]/K6K13_06045 [atoA], K6K13_16585 [atoE] and K6K13_16590 [ACAT]/K6K13_06040 [ACAT].
* Nitrogen is linked to glnL (relation type not given).
* K6K13_15425 [glrK] activates the complex of glrR + rpoN by phosphorylation.
* K6K13_17080 [aer] group (K6K13_17080 [aer], K6K13_10290 [tsr], K6K13_12285 [tsr], K6K13_01695 [tsr], K6K13_06035 [tsr], K6K13_12235 [tar], K6K13_20515 [tar], K6K13_21415 [tar], K6K13_13270 [trg], K6K13_05515 [trg], K6K13_11520 [mcp], K6K13_12895 [mcp], K6K13_16150 [mcp], K6K13_16160 [mcp], K6K13_17270 [mcp], K6K13_17435 [mcp], K6K13_17600 [mcp], K6K13_17740 [mcp], K6K13_00030 [mcp], K6K13_00590 [mcp], K6K13_00595 [mcp], K6K13_00600 [mcp], K6K13_01910 [mcp], K6K13_03420 [mcp], K6K13_05780 [mcp], K6K13_06315 [mcp], K6K13_07220 [mcp], K6K13_08190 [mcp]) activates K6K13_06965 [cheV] by phosphorylation.
* Fumarate is linked to K6K13_00155 [dcuS] (relation type not given).
* K6K13_00155 [dcuS] activates dcuR by phosphorylation.
* dcuR induces expression of K6K13_17760 [dcuB]/K6K13_07350 [dcuB].
* Tetrathionate is linked to K6K13_08860 [ttrS] (relation type not given).
* K6K13_08860 [ttrS] activates K6K13_08865 [ttrR] by phosphorylation.
* K6K13_08865 [ttrR] induces expression of ttrA, ttrB and ttrC.
* K6K13_19620 [ssrA] activates K6K13_19625 [ssrB] by phosphorylation.
* K6K13_19625 [ssrB] induces expression of K6K13_19620 [ssrA] and K6K13_19625 [ssrB].
* flgM inhibits K6K13_13075 [fliA].

[Genes]
* phoR (K6K13_18565): phosphate regulon sensor histidine kinase PhoR [K07636; EC 2.7.13.3]
* phoB (K6K13_18570): phosphate response regulator transcription factor PhoB [K07657]
* K6K13_21735: alkaline phosphatase [K01077; EC 3.1.3.1]
* K6K13_18560: phosphate ABC transporter substrate-binding protein [K02040]
* pstS (K6K13_22870): phosphate ABC transporter substrate-binding protein PstS [K02040]
* phoQ (K6K13_11335): two-component system sensor histidine kinase PhoQ [K07637; EC 2.7.13.3]
* phoP (K6K13_11330): two-component system response regulator PhoP [K07660]
* K6K13_20905: Ail/Lom family outer membrane beta-barrel protein [K07804]
* envZ (K6K13_21670): two-component system sensor histidine kinase EnvZ [K07638; EC 2.7.13.3]
* ompR (K6K13_21675): two-component system response regulator OmpR [K07659]
* K6K13_11825: porin [K09476]
* cpxA (K6K13_00670): envelope stress sensor histidine kinase CpxA [K07640; EC 2.7.13.3]
* cpxR (K6K13_00675): envelope stress response regulator transcription factor CpxR [K07662]
* mzrA (K6K13_02250): EnvZ/OmpR regulon moderator MzrA [K25864]
* rstB (K6K13_09275): two-component system sensor histidine kinase RstB [K07639; EC 2.7.13.3]
* rstA (K6K13_09280): two-component system response regulator RstA [K07661]
* degP (K6K13_15640): serine endoprotease DegP [K04771; EC 3.4.21.107]
* baeS (K6K13_14950): two-component system sensor histidine kinase BaeS [K07642; EC 2.7.13.3]
* baeR (K6K13_14955): two-component system response regulator BaeR [K07664]
* K6K13_14930: MdtA/MuxA family multidrug efflux RND transporter periplasmic adaptor subunit [K07799]
* mdtC (K6K13_14940): multidrug efflux RND transporter permease subunit MdtC [K07789]
* mdtD (K6K13_14945): multidrug transporter subunit MdtD [K18326]
* acrD (K6K13_21745): multidrug efflux RND transporter permease AcrD [K18324]
* pmrB (K6K13_21390): two-component system sensor histidine kinase PmrB [K07643; EC 2.7.13.3]
* pmrA (K6K13_21385): two-component system response regulator PmrA [K07771]
* arnB (K6K13_03635): UDP-4-amino-4-deoxy-L-arabinose aminotransferase [K07806; EC 2.6.1.87]
* K6K13_07065: heavy metal sensor histidine kinase [K07644; EC 2.7.13.3]
* K6K13_07070: heavy metal response regulator transcription factor [K07665]
* K6K13_06605: copper-binding protein [K07810]
* K6K13_06595: efflux RND transporter periplasmic adaptor subunit [K07798]
* K6K13_06590: efflux RND transporter permease subunit [K07787]
* K6K13_13075: RNA polymerase sigma factor FliA [K02405]
* kdpD (K6K13_05235): two-component system sensor histidine kinase KdpD [K07646; EC 2.7.13.3]
* kdpE (K6K13_06355): two-component system response regulator KdpE [K07667]
* kdpA (K6K13_05220): potassium-transporting ATPase subunit KdpA [K01546]
* kdpB (K6K13_05225): potassium-transporting ATPase subunit KdpB [K01547; EC 7.2.2.6]
* kdpC (K6K13_05230): potassium-transporting ATPase subunit KdpC [K01548]
* kdpF (K6K13_05215): K(+)-transporting ATPase subunit F [K01545]
* arcB (K6K13_01395): aerobic respiration two-component sensor histidine kinase ArcB [K07648; EC 2.7.13.3]
* arcA (K6K13_18320): two-component system response regulator ArcA [K07773]
* K6K13_09420: tripartite tricarboxylate transporter permease [K07793]
* K6K13_09795: tripartite tricarboxylate transporter permease [K07793]
* K6K13_01060: tripartite tricarboxylate transporter permease [K07793]
* K6K13_00075: tripartite tricarboxylate transporter permease [K07793]
* K6K13_09425: tripartite tricarboxylate transporter TctB family protein [K07794]
* K6K13_01065: tripartite tricarboxylate transporter TctB family protein [K07794]
* K6K13_09430: tripartite tricarboxylate transporter substrate binding protein [K07795]
* K6K13_00065: tripartite tricarboxylate transporter substrate binding protein [K07795]
* dnaA (K6K13_00005): chromosomal replication initiator protein DnaA [K02313]
* K6K13_16450: AMP-binding protein [K03367; EC 6.1.1.13]
* K6K13_16445: membrane-bound O-acyltransferase [K03739]
* K6K13_16455: acyl carrier protein [K14188; EC 6.1.1.13]
* K6K13_16440: D-alanyl-lipoteichoic acid biosynthesis protein DltD [K03740]
* ddpX (K6K13_11760): D-alanyl-D-alanine dipeptidase [K08641; EC 3.4.13.22]
* K6K13_17765: TonB-dependent siderophore receptor [K19611]
* K6K13_00155: sensor histidine kinase [K07701; EC 2.7.13.3]
* dcuR (K6K13_00160): two-component system response regulator DcuR [K07703]
* K6K13_17760: anaerobic C4-dicarboxylate transporter [K07792]
* K6K13_07350: anaerobic C4-dicarboxylate transporter [K07792]
* K6K13_07685: NAD-dependent malic enzyme [K00027; EC 1.1.1.38]
* K6K13_00190: 2-hydroxycarboxylate transporter family protein [K11616]
* narL (K6K13_09315): two-component system response regulator NarL [K07684]
* K6K13_07400: LuxR C-terminal-related transcriptional regulator [K07685]
* K6K13_09330: nitrate reductase subunit alpha [K00370; EC 1.7.5.1, 1.7.99.-]
* narH (K6K13_09335): nitrate reductase subunit beta [K00371; EC 1.7.5.1, 1.7.99.-]
* narI (K6K13_09345): respiratory nitrate reductase subunit gamma [K00374; EC 1.7.5.1, 1.7.99.-]
* narJ (K6K13_09340): nitrate reductase molybdenum cofactor assembly chaperone [K00373]
* fdxH (K6K13_06680): formate dehydrogenase subunit beta [K08349]
* fdnI (K6K13_06675): formate dehydrogenase-N subunit gamma [K08350]
* frdA (K6K13_05020): fumarate reductase (quinol) flavoprotein subunit [K00244; EC 1.3.5.1]
* K6K13_05015: succinate dehydrogenase/fumarate reductase iron-sulfur subunit [K00245; EC 1.3.5.1]
* frdC (K6K13_05010): fumarate reductase subunit FrdC [K00246]
* frdD (K6K13_05005): fumarate reductase subunit FrdD [K00247]
* uhpC (K6K13_20880): MFS transporter family glucose-6-phosphate receptor UhpC [K07783]
* K6K13_20875: MASE1 domain-containing protein [K20263; EC 2.7.13.3]
* K6K13_20870: response regulator transcription factor [K20264]
* rcsF (K6K13_16810): Rcs stress response system protein RcsF [K06080]
* rcsC (K6K13_05840): two-component system sensor histidine kinase RcsC [K07677; EC 2.7.13.3]
* rcsD (K6K13_05850): phosphotransferase RcsD [K07676; EC 2.7.13.3]
* rcsB (K6K13_05845): transcriptional regulator RcsB [K07687]
* uvrY (K6K13_13570): UvrY/SirA/GacA family response regulator transcription factor [K07689]
* csrA (K6K13_16090): carbon storage regulator CsrA [K03563]
* K6K13_20390: hypothetical protein [K07693]
* K6K13_14265: spore coat U domain-containing protein [K27078]
* K6K13_14260: spore coat U domain-containing protein [K27078]
* K6K13_13305: fimbrial biogenesis outer membrane usher protein [K07347]
* K6K13_14275: fimbria/pilus outer membrane usher protein [K07347]
* K6K13_15900: Flp family type IVb pilin [K02651]
* K6K13_03970: Flp family type IVb pilin [K02651]
* K6K13_15895: hypothetical protein [K02279]
* cpaB (K6K13_03960): Flp pilus assembly protein CpaB [K02279]
* K6K13_15890: pilus assembly protein N-terminal domain-containing protein [K02280]
* K6K13_03955: type II and III secretion system protein family protein [K02280]
* K6K13_15885: hypothetical protein [K02282]
* K6K13_03945: hypothetical protein [K02282]
* K6K13_15880: CpaF family protein [K02283; EC 7.4.2.8]
* K6K13_03940: CpaF family protein [K02283; EC 7.4.2.8]
* K6K13_15875: type II secretion system F family protein [K12510]
* K6K13_03935: type II secretion system F family protein [K12510]
* K6K13_15870: type II secretion system F family protein [K12511]
* K6K13_03930: type II secretion system F family protein [K12511]
* glnD (K6K13_19100): bifunctional uridylyltransferase/uridylyl-removing protein GlnD [K00990; EC 2.7.7.59]
* glnB (K6K13_15410): nitrogen regulatory protein P-II [K04751]
* glnL (K6K13_21000): nitrogen regulation protein NR(II) [K07708; EC 2.7.13.3]
* glnG (K6K13_21005): nitrogen regulation protein NR(I) [K07712]
* glnA (K6K13_20990): glutamate--ammonia ligase [K01915; EC 6.3.1.2]
* K6K13_16330: sigma 54-interacting transcriptional regulator [K02584]
* atoS (K6K13_16565): two-component system sensor histidine kinase AtoS [K07710; EC 2.7.13.3]
* atoC (K6K13_16570): acetoacetate metabolism transcriptional regulator AtoC [K07714]
* atoD (K6K13_16575): acetate CoA-transferase subunit alpha [K01034; EC 2.8.3.8, 2.8.3.9]
* atoD (K6K13_06050): acetate CoA-transferase subunit alpha [K01034; EC 2.8.3.8, 2.8.3.9]
* K6K13_16580: 3-oxoacid CoA-transferase subunit B [K01035; EC 2.8.3.8, 2.8.3.9]
* K6K13_06045: 3-oxoacid CoA-transferase subunit B [K01035; EC 2.8.3.8, 2.8.3.9]
* K6K13_16585: TIGR00366 family protein [K02106]
* K6K13_16590: acetyl-CoA C-acetyltransferase [K00626; EC 2.3.1.9]
* K6K13_06040: acetyl-CoA C-acetyltransferase [K00626; EC 2.3.1.9]
* rpoN (K6K13_01265): RNA polymerase factor sigma-54 [K03092]
* K6K13_15425: HAMP domain-containing histidine kinase [K07711; EC 2.7.13.3]
* glrR (K6K13_15415): two-component system response regulator GlrR [K07715]
* K6K13_11520: Tar ligand binding domain-containing protein [K03406]
* K6K13_12895: MCP four helix bundle domain-containing protein [K03406]
* K6K13_16150: MCP four helix bundle domain-containing protein [K03406]
* K6K13_16160: Tar ligand binding domain-containing protein [K03406]
* K6K13_17270: Cache 3/Cache 2 fusion domain-containing protein [K03406]
* K6K13_17435: MCP four helix bundle domain-containing protein [K03406]
* K6K13_17600: HAMP domain-containing protein [K03406]
* K6K13_17740: Tar ligand binding domain-containing protein [K03406]
* K6K13_00030: methyl-accepting chemotaxis protein [K03406]
* K6K13_00590: MCP four helix bundle domain-containing protein [K03406]
* K6K13_00595: MCP four helix bundle domain-containing protein [K03406]
* K6K13_00600: MCP four helix bundle domain-containing protein [K03406]
* K6K13_01910: MCP four helix bundle domain-containing protein [K03406]
* K6K13_03420: MCP four helix bundle domain-containing protein [K03406]
* K6K13_05780: HAMP domain-containing protein [K03406]
* K6K13_06315: Tar ligand binding domain-containing protein [K03406]
* K6K13_07220: Tar ligand binding domain-containing protein [K03406]
* K6K13_08190: Tar ligand binding domain-containing protein [K03406]
* K6K13_10290: Tar ligand binding domain-containing protein [K05874]
* K6K13_12285: Tar ligand binding domain-containing protein [K05874]
* K6K13_01695: Tar ligand binding domain-containing protein [K05874]
* K6K13_06035: Tar ligand binding domain-containing protein [K05874]
* K6K13_12235: HAMP domain-containing protein [K05875]
* K6K13_20515: methyl-accepting chemotaxis protein [K05875]
* K6K13_21415: HAMP domain-containing protein [K05875]
* K6K13_13270: Tar ligand binding domain-containing protein [K05876]
* K6K13_05515: Tar ligand binding domain-containing protein [K05876]
* K6K13_17080: PAS domain-containing protein [K03776]
* K6K13_06965: chemotaxis protein [K03415]
* K6K13_08860: PhnD/SsuA/transferrin family substrate-binding protein [K13040; EC 2.7.13.3]
* K6K13_08865: response regulator [K13041]
* ttrA (K6K13_08845): tetrathionate reductase subunit TtrA [K08357]
* ttrB (K6K13_08855): tetrathionate reductase subunit TtrB [K08358]
* ttrC (K6K13_08850): tetrathionate reductase subunit TtrC [K08359]
* K6K13_19620: two component system sensor kinase [K14978]
* K6K13_19625: two component system response regulator [K14979]
* K6K13_06185: amino acid ABC transporter ATP-binding protein [K10004; EC 7.4.2.1]
* gltK (K6K13_06190): glutamate/aspartate ABC transporter permease GltK [K10002]
* K6K13_06195: amino acid ABC transporter permease [K10003]
* K6K13_06200: amino acid ABC transporter substrate-binding protein [K10001]
* crp (K6K13_21480): cAMP-activated global transcriptional regulator CRP [K10914]
* glsA (K6K13_00720): glutaminase A [K01425; EC 3.5.1.2]
* cydA (K6K13_06450): cytochrome ubiquinol oxidase subunit I [K00425; EC 7.1.1.7]
* cydB (K6K13_06455): cytochrome d ubiquinol oxidase subunit II [K00426; EC 7.1.1.7]
* cydX (K6K13_06460): cytochrome bd-I oxidase subunit CydX [K00424; EC 7.1.1.7]
* tolC (K6K13_01475): outer membrane channel protein TolC [K12340]
* K6K13_06740: polysaccharide export protein [K01991]
* K6K13_06745: protein tyrosine phosphatase [K25307; EC 3.1.3.48]
* wzc (K6K13_06750): tyrosine-protein kinase Wzc [K16692; EC 2.7.10.3]
* wecB (K6K13_22250): UDP-N-acetylglucosamine 2-epimerase (non-hydrolyzing) [K01791; EC 5.1.3.14]
* wecC (K6K13_22245): UDP-N-acetyl-D-mannosamine dehydrogenase [K02472; EC 1.1.1.336]
* K6K13_09975: putative acyl-CoA thioester hydrolase [K01051; EC 3.1.1.11]
* K6K13_15405: pectinesterase A [K01051; EC 3.1.1.11]
* K6K13_03740: sigma-70 family RNA polymerase sigma factor [K23514]
* K6K13_04270: sigma-70 family RNA polymerase sigma factor [K23514]
* K6K13_14580: FecR domain-containing protein [K07165]
* K6K13_04060: FecR family protein [K07165]
* K6K13_04275: FecR domain-containing protein [K07165]
* flgM (K6K13_13245): anti-sigma-28 factor FlgM [K02398]
